Caprolactam degradation - Streptomyces phaeoluteigriseus
KEGG pathway sphw00930
Organism: Streptomyces phaeoluteigriseus (Prokaryotes > Bacteria > Actinomycetota > Streptomyces)
Genes are placed on KEGG's reference pathway by orthology. The organism may not use every step.
Class: Metabolism > Xenobiotics biodegradation and metabolism

## Reactions
* epsilon-Caprolactone => 6-Hydroxyhexanoic acid. epsilon-Caprolactone + H2O <=> 6-Hydroxyhexanoic acid (R03751, EC 3.1.1.83). Catalysed by epsilon-lactone hydrolase: NFX46_21590.
* Adipate semialdehyde => Adipate. Adipate semialdehyde + NADP+ + H2O <=> Adipate + NADPH + H+ (R05099, EC 1.2.1.4). Catalysed by NADP-dependent aldehyde dehydrogenase: NFX46_30000.
* 5-Carboxy-2-pentenoyl-CoA => (3S)-3-Hydroxyadipyl-CoA. 5-Carboxy-2-pentenoyl-CoA + H2O <=> (3S)-3-Hydroxyadipyl-CoA (R06942, EC 4.2.1.17). Catalysed by enoyl-CoA hydratase: NFX46_07180; 3-hydroxyacyl-CoA dehydrogenase / enoyl-CoA hydratase / 3-hydroxybutyryl-CoA epimerase: NFX46_12535, NFX46_17000.
* (3S)-3-Hydroxyadipyl-CoA => 3-Oxoadipyl-CoA. (3S)-3-Hydroxyadipyl-CoA + NAD+ <=> 3-Oxoadipyl-CoA + NADH + H+ (R06941, EC 1.1.1.35). Catalysed by 3-hydroxyacyl-CoA dehydrogenase / enoyl-CoA hydratase / 3-hydroxybutyryl-CoA epimerase: NFX46_12535, NFX46_17000.
* Cyclohexane => Cyclohexanol. Cyclohexane + Oxygen + NADH + H+ <=> Cyclohexanol + NAD+ + H2O (R06945, EC 1.14.15.3). Catalysed by alkane 1-monooxygenase: NFX46_19700.
